AGORA2 Bacillus thuringiensis ERR2230164, a genome-scale metabolic model of Bacillus thuringiensis ERR2230164: subsystems with one or two reactions

Benzoate degradation
1. 4-oxalocrotonate tautomerase (2HMCOXT), EC 5.3.2.6
   2-Hydroxymuconate <=> 4-Oxalocrotonate  (cytosol)
   Genes: ERR2230164.contigs.RAST.CDS.3187

Carbon fixation pathways in prokaryotes
1. 3-Hydroxypropionyl-CoA hydro-lyase (3HPCOAHL)
   3-hydroxypropanoyl-CoA(4-) <=> Water + acryloyl-CoA(4-)  (cytosol)
   Genes: ERR2230164.contigs.RAST.CDS.5875

Aminobenzoate degradation
1. 4-Nitrophenyl phosphate phosphohydrolase (4NTPPH2), EC 3.1.3.1, 3.1.3.2, 3.1.3.41
   4-nitrophenyl phosphate(2-) + Water => proton + hydrogenphosphate + 4-Hydroxynitrobenzene, p-Nitrophenol  (cytosol)
   Genes: ERR2230164.contigs.RAST.CDS.5961 or ERR2230164.contigs.RAST.CDS.5543
2. Acylamide aminohydrolase (BZAMAH), EC 3.5.1.4
   Benzamide + Water => benzoate + Ammonium  (cytosol)
   Genes: ERR2230164.contigs.RAST.CDS.6093

Pentose and glucuronate interconversions
1. L-arabinitol:NADP oxidoreductase (ABTOXy), EC 1.1.1.21
   L-arabinitol + Nicotinamide adenine dinucleotide phosphate <=> L-arabinose + proton + Nicotinamide adenine dinucleotide phosphate - reduced  (cytosol)
   Genes: ERR2230164.contigs.RAST.CDS.6158 or ERR2230164.contigs.RAST.CDS.2146 or ERR2230164.contigs.RAST.CDS.5332
2. UDPglucoseNAD+ oxidoreductase (UDPGDr), EC 1.1.1.22
   Water + 2 Nicotinamide adenine dinucleotide + UDPglucose <=> 3 proton + 2 Nicotinamide adenine dinucleotide - reduced + UDP-D-glucuronate  (cytosol)

Phosphonate and phosphinate metabolism
1. 2 aminoethylphosphonate pyruvate transaminase (AEPPT), EC 2.6.1.37
   (2-Aminoethyl)phosphonate + Pyruvate => L-alanine + Phosphonoacetaldehyde  (cytosol)
   Genes: ERR2230164.contigs.RAST.CDS.4897

Glutathione metabolism
1. Alanyl Aminopeptidase (Cys-Gly) (AMPTASECG), EC 3.4.11.1, 3.4.11.2, 3.4.11.23, 3.4.13.-, 3.4.13.18
   L-cysteinylglycine + Water => L-cysteine + Glycine  (cytosol)
   Genes: (ERR2230164.contigs.RAST.CDS.6733 or ERR2230164.contigs.RAST.CDS.1118 or ERR2230164.contigs.RAST.CDS.4184) or ERR2230164.contigs.RAST.CDS.1832 or (ERR2230164.contigs.RAST.CDS.4024 or ERR2230164.contigs.RAST.CDS.5694) or ERR2230164.contigs.RAST.CDS.1353
2. Gamma-glutamyltransferase (GGTA), EC 2.3.2.2
   L-cysteinylglycine + L-glutamate => Reduced glutathione + Water  (cytosol)

Nucleotide sugar metabolism
1. Glucose-1-Phosphate Thymidylyltransferase (G1PTT), EC 2.7.7.24
   dTTP + D-Glucose 1-phosphate + proton => dTDP-glucose(2-) + Diphosphate  (cytosol)
   Genes: ERR2230164.contigs.RAST.CDS.4666
2. DTDPglucose 4, 6-Dehydratase (TDPGDH), EC 4.2.1.46
   dTDP-glucose(2-) => dTDP-4-dehydro-6-deoxy-alpha-D-glucose(2-) + Water  (cytosol)
   Genes: ERR2230164.contigs.RAST.CDS.6235 or ERR2230164.contigs.RAST.CDS.4668 or ERR2230164.contigs.RAST.CDS.6324

tRNA Charging
1. glutamyl-tRNA reductase (GLUTRR), EC 1.2.1.70
   L-Glutamyl-tRNA(Glu) + proton + Nicotinamide adenine dinucleotide phosphate - reduced => L-Glutamate 1-semialdehyde + Nicotinamide adenine dinucleotide phosphate + tRNA (Glu)  (cytosol)
   Genes: ERR2230164.contigs.RAST.CDS.5088
2. Glutamyl-tRNA synthetase (GLUTRS), EC 6.1.1.17
   ATP + L-glutamate + tRNA (Glu) => AMP + L-Glutamyl-tRNA(Glu) + Diphosphate  (cytosol)
   Genes: ERR2230164.contigs.RAST.CDS.1162

Lipopolysaccharide biosynthesis
1. D-glycero-D-manno-heptose 1,7-bisphosphate phosphatase (GMHEPPA), EC 3.1.3.82, 3.1.3.83
   D-Glycero-D-manno-heptose 1,7-bisphosphate + Water => D-Glycero-D-manno-heptose 1-phosphate + hydrogenphosphate  (cytosol)
   Genes: ERR2230164.contigs.RAST.CDS.4510
2. dTDP-4-dehydrorhamnose reductase, reversible (TDPDRRr), EC 1.1.1.133
   dTDP-4-dehydro-6-deoxy-L-mannose(2-) + proton + Nicotinamide adenine dinucleotide phosphate - reduced <=> dTDP-L-rhamnose + Nicotinamide adenine dinucleotide phosphate  (cytosol)
   Genes: ERR2230164.contigs.RAST.CDS.4669

Ascorbate and aldarate metabolism
1. L-gulono-1,4-lactone oxidase (EC 1.1.3.8) (GULLACO)
   L-ascorbate + proton <=> L-xylo-Hexulonolactone  (cytosol)
   Genes: ERR2230164.contigs.RAST.CDS.839
2. L-gulono-1,4-lactone oxidase (EC 1.1.3.8) (GULLACOX)
   L-gulono-1,4-lactone + O2 => Hydrogen peroxide + L-xylo-Hexulonolactone  (cytosol)
   Genes: ERR2230164.contigs.RAST.CDS.839

Miscellaneous
1. Carboxylic Acid Dissociation (H2CO3D), EC 4.2.1.1
   Carbon dioxide + Water <=> proton + Bicarbonate  (cytosol)
   Genes: ERR2230164.contigs.RAST.CDS.4560 or ERR2230164.contigs.RAST.CDS.5275 or ERR2230164.contigs.RAST.CDS.6407

Biosynthesis of siderophore group nonribosomal peptides
1. isochorismatase (ICHORT), EC 3.3.2.1
   Water + Isochorismate => 2,3-Dihydro-2,3-dihydroxybenzoate + Pyruvate  (cytosol)
   Genes: ERR2230164.contigs.RAST.CDS.1935 or ERR2230164.contigs.RAST.CDS.1934 or ERR2230164.contigs.RAST.CDS.5633 or ERR2230164.contigs.RAST.CDS.2859 or ERR2230164.contigs.RAST.CDS.6762
2. Isochorismate pyruvate-lyase (salicylate-forming) (SALCS2), EC 4.1.99.-
   Isochorismate => Pyruvate + Salicylic acid, o-Hydroxybenzoic acid  (cytosol)
   Genes: ERR2230164.contigs.RAST.CDS.5687 or ERR2230164.contigs.RAST.CDS.641

Squalene and cholesterol synthesis
1. Isopentenyl-Diphosphate D-Isomerase (IPDDI), EC 5.3.3.2
   Isopentenyl diphosphate <=> Dimethylallyl diphosphate  (cytosol)
   Genes: ERR2230164.contigs.RAST.CDS.4724

Naphthalene degradation
1. Spore photoproduct lyase (EC 4.1.99.-) (NP2MSUCCS)
   2-Methylnaphthalene + Fumarate => Naphthyl-2-methyl-succinic acid  (cytosol)
   Genes: ERR2230164.contigs.RAST.CDS.641 or ERR2230164.contigs.RAST.CDS.5687
2. Acetyl-CoA:acetoacetyl-CoA transferase, alpha subunit (EC 2.8.3.8) (SNCOAT), EC 2.8.3.-
   Naphthyl-2-methyl-succinic acid + Succinyl-CoA <=> Naphthyl-2-methyl-succinyl-CoA + Succinate  (cytosol)
   Genes: ERR2230164.contigs.RAST.CDS.4444 and ERR2230164.contigs.RAST.CDS.4445

Aminophosphonate metabolism
1. phosphonoacetaldehyde hydrolase (PACTH), EC 3.11.1.1
   Water + Phosphonoacetaldehyde => Acetaldehyde + hydrogenphosphate  (cytosol)
   Genes: ERR2230164.contigs.RAST.CDS.4898

Oxidative phosphorylation
1. Inorganic Diphosphatase (PPA), EC 3.6.1.1
   Water + Diphosphate => proton + 2 hydrogenphosphate  (cytosol)
   Genes: ERR2230164.contigs.RAST.CDS.3265

Lipoate metabolism
1. RE1944 (RE1944C), EC 2.3.1.65
   ATP + Lipoate <=> lipoyl-AMP(1-) + Diphosphate  (cytosol)
   Genes: ERR2230164.contigs.RAST.CDS.2058

Methane metabolism
1. S-(hydroxymethyl)glutathione:NADP+ oxidoreductase (SHMGTyOX), EC 1.1.1.284
   S-(hydroxymethyl)glutathione(1-) + Nicotinamide adenine dinucleotide phosphate <=> S-formylglutathionate(1-) + proton + Nicotinamide adenine dinucleotide phosphate - reduced  (cytosol)
   Genes: ERR2230164.contigs.RAST.CDS.5317

Plant polysaccharide degradation
1. sucrose hydrolyzing enzyme (SUCR), EC 3.2.1.26
   Water + Sucrose => D-Fructose + D-glucose  (cytosol)
   Genes: ERR2230164.contigs.RAST.CDS.3884

Others
1. Peptide-methionine thioredoxin-disulfide S-oxidoreductase (TRDOXOX)
   Water + Peptide-L-methionine + Oxidized thioredoxin <=> Peptide-L-methionine (R)-S-oxide + Reduced thioredoxin  (cytosol)
   Genes: ERR2230164.contigs.RAST.CDS.3246